# Lipid metabolism > fatty acid biosynthesis > fatty acid desaturation > delta-7/delta-9 fatty acid desaturase (FAD5/ADS)

Organism: Trochodendron aralioides
Source: MapMan bin assignment (PLAZA 5.0)

Genes assigned to this bin (1):
- TAR383G0863

Identifier: 5.1.7.5
Parent bin: Lipid metabolism > fatty acid biosynthesis > fatty acid desaturation
